One subsystem of Path2Models BMID000000141765, a genome-scale metabolic model of Pseudoalteromonas sp. (strain SM9913): 3 reactions and 3 genes.
The model assigns no subsystems; reactions are grouped by the KEGG pathway of their KEGG reaction, so a group may be only a fragment of its pathway. Arrows are two-way because the pipeline did not curate directions.

1. Penicillin hydrolase, EC 3.5.2.6
   H2O + penicillin <-> penicilloic acid  (intracellular)
   Genes: PSM_A2179

2. R04872, EC 1.21.3.1
   isopenicillin N(1-) + 2 H2O <-> N-[(5S)-5-ammonio-5-carboxylatopentanoyl]-L-cysteinyl-D-valinate + dioxygen  (intracellular)
   Genes: PSM_A1116 or MetaCyc_GH93_1132_MONOMER

3. L-2-aminohexanedioate:L-cysteine:L-valine ligase (AMP-forming, valine-inverting), EC 6.3.2.26
   3 H(+) + 3 diphosphate(3-) + 3 AMP + N-[(5S)-5-ammonio-5-carboxylatopentanoyl]-L-cysteinyl-D-valinate <-> L-valine zwitterion + H2O + L-2-aminoadipate + 3 ATP + L-cysteine zwitterion  (intracellular)

Subsystem: Penicillin and cephalosporin biosynthesis